Wybutosine-tRNA(Phe) biosynthesis in Phocoena sinus

Class: tRNA modification. Proteins placed by automatic annotation (unreviewed entries).

Member: tRNA 4-demethylwyosine synthase (AdoMet-dependent) (EC 4.1.3.44). Genes: LOC116740611 (A0A8C9CQ71)
  N(1)-methylguanosine(37) in tRNA(Phe) + pyruvate + S-adenosyl-L-methionine = 4-demethylwyosine(37) in tRNA(Phe) + 5'-deoxyadenosine + L-methionine + CO2 + H2O [RHEA:36347]
Member: tRNA(Phe) 7-[(3-amino-3-carboxypropyl)-4-demethylwyosine(37)-N(4)]-methyltransferase (EC 2.1.1.282). Genes: TYW3 (A0A8C9AZD7)
  4-demethyl-7-[(3S)-3-amino-3-carboxypropyl]wyosine(37) in tRNA(Phe) + S-adenosyl-L-methionine = 7-[(3S)-3-amino-3-carboxypropyl]wyosine(37) in tRNA(Phe) + S-adenosyl-L-homocysteine + H(+) [RHEA:36635]
